One subsystem of EMBL GEMs Thiobacillus thioparus DSM 505, a genome-scale metabolic model of Thiobacillus thioparus DSM 505: 12 reactions and 7 genes.
The model file names no subsystems; reactions are grouped by the subsystem or pathway that their identifiers have in BiGG, VMH, KEGG or MetaCyc, so a group may be only a fragment of its pathway.

1. Murein D,D-carboxypeptidase (murein5p3p) (periplasm), EC 3.4.16.4
   H2O + Two linked disacharide pentapeptide and tripeptide murein units (uncrosslinked, middle of chain) -> D-Alanine + Two linked disacharide tetrapeptide and tripeptide murein units (uncrosslinked, middle of chain)  (periplasm)
   Genes: WP_018508961.1 or WP_018509185.1 or WP_026240866.1

2. Murein L,D-carboxypeptidase (murein4p3p) (periplasm), EC 3.4.17.13
   H2O + Two linked disacharide tetrapeptide and tripeptide murein units (uncrosslinked, middle of chain) -> D-Alanine + Two linked disacharide tripeptide murein units (uncrosslinked, middle of chain)  (periplasm)

3. Murein polymerizing transglycosylase
   2 Undecaprenyl-diphospho-N-acetylmuramoyl-(N-acetylglucosamine)-L-ala-D-glu-meso-2,6-diaminopimeloyl-D-ala-D-ala [cytosol] -> 2 H+ [cytosol] + 2 Undecaprenyl diphosphate [cytosol] + Two linked disacharide pentapeptide murein units (uncrosslinked, middle of chain) [periplasm]
   Genes: WP_018507241.1 or WP_018509070.1

4. Murein crosslinking transpeptidase 1A:(A2pm->D-ala) (periplasm)
   Two linked disacharide pentapeptide murein units (uncrosslinked, middle of chain) -> D-Alanine + Two disacharide linked murein units, pentapeptide crosslinked tetrapeptide (A2pm->D-ala) (middle of chain)  (periplasm)
   Genes: WP_018508964.1 or WP_018509169.1

5. Murein D,D-carboxypeptidase (murein5px4p) (periplasm), EC 3.4.16.4
   H2O + Two disacharide linked murein units, pentapeptide crosslinked tetrapeptide (A2pm->D-ala) (middle of chain) -> D-Alanine + Two disacharide linked murein units, tetrapeptide corsslinked tetrapeptide (A2pm->D-ala) (middle of chain)  (periplasm)
   Genes: WP_018508961.1 or WP_018509185.1 or WP_026240866.1

6. Murein crosslinking transpeptidase 1B:(A2pm->A2pm) (periplasm)
   Two linked disacharide pentapeptide murein units (uncrosslinked, middle of chain) -> D-Alanyl-D-alanine + Two disacharide linked murein units, pentapeptide corsslinked tripeptide (A2pm->A2pm) (middle of chain)  (periplasm)

7. Murein D,D-carboxypeptidase (murein5p5p) (periplasm), EC 3.4.16.4
   H2O + Two linked disacharide pentapeptide murein units (uncrosslinked, middle of chain) -> D-Alanine + Two linked disacharide pentapeptide and tetrapeptide murein units (uncrosslinked, middle of chain)  (periplasm)
   Genes: WP_018508961.1 or WP_018509185.1 or WP_026240866.1

8. Murein D,D-carboxypeptidase (murein5p4p) (periplasm), EC 3.4.16.4
   H2O + Two linked disacharide pentapeptide and tetrapeptide murein units (uncrosslinked, middle of chain) -> D-Alanine + Two linked disacharide tetrapeptide murein units (uncrosslinked, middle of chain)  (periplasm)
   Genes: WP_018508961.1 or WP_018509185.1 or WP_026240866.1

9. Murein L,D-carboxypeptidase (murein4p4p) (periplasm), EC 3.4.17.13
   H2O + Two linked disacharide tetrapeptide murein units (uncrosslinked, middle of chain) -> D-Alanine + Two linked disacharide tetrapeptide and tripeptide murein units (uncrosslinked, middle of chain)  (periplasm)

10. Murein polymerizing transglycosylase 2 (three linked units)
   Undecaprenyl-diphospho-N-acetylmuramoyl-(N-acetylglucosamine)-L-ala-D-glu-meso-2,6-diaminopimeloyl-D-ala-D-ala [cytosol] + Two linked disacharide pentapeptide murein units (uncrosslinked, middle of chain) [periplasm] -> H+ [cytosol] + Undecaprenyl diphosphate [cytosol] + Three linked disacharide pentapeptide murein units (uncrosslinked, middle of chain) [periplasm]
   Genes: WP_018507241.1

11. Murein crosslinking transpeptidase 1A:(A2pm->D-ala) (periplasm)
   Three linked disacharide pentapeptide murein units (uncrosslinked, middle of chain) -> 2 D-Alanine + Three disacharide linked murein units (pentapeptide crosslinked tetrapeptide (A2pm->D-ala) tetrapeptide corsslinked tetrapeptide (A2pm->D-ala)) (middle of chain)  (periplasm)
   Genes: WP_018508964.1 or WP_018509169.1

12. Murein D,D-carboxypeptidase (murein5px4px4p) (periplasm), EC 3.4.16.4
   H2O + Three disacharide linked murein units (pentapeptide crosslinked tetrapeptide (A2pm->D-ala) tetrapeptide corsslinked tetrapeptide (A2pm->D-ala)) (middle of chain) -> D-Alanine + Three disacharide linked murein units (tetrapeptide crosslinked tetrapeptide (A2pm->D-ala) & tetrapeptide corsslinked tetrapeptide (A2pm->D-ala)) (middle of chain)  (periplasm)
   Genes: WP_018508961.1 or WP_018509185.1 or WP_026240866.1

Genes: WP_018508964.1, WP_018509169.1, WP_018508961.1, WP_018509185.1, WP_026240866.1, WP_018507241.1, WP_018509070.1

Subsystem: Murein Biosynthesis